Cholesterol metabolism in Bacteroides fragilis ERR2221298
Subsystem of AGORA2 Bacteroides fragilis ERR2221298, a genome-scale metabolic model of Bacteroides fragilis ERR2221298, version 2.01. It holds 4 reactions and 3 genes.

- Dimethylallyl diphosphate + Isopentenyl diphosphate -> Geranyl diphosphate + Diphosphate in the cytosol. Dimethylallyltranstransferase (EC 2.5.1.1), encoded by unknown genes and ERR2221298.contigs.RAST.CDS.3285 and unknown gene.
- Geranyl diphosphate + Isopentenyl diphosphate -> Farnesyl diphosphate + Diphosphate in the cytosol. Geranyltranstransferase (EC 2.5.1.10), encoded by ERR2221298.contigs.RAST.CDS.3285 and unknown genes.
- Farnesyl diphosphate + Isopentenyl diphosphate -> 2-trans,6-trans,10-trans-geranylgeranyl diphosphate(3-) + Diphosphate in the cytosol. Farnesyltranstransferase (EC 2.5.1.29), encoded by ERR2221298.contigs.RAST.CDS.3285.
- Farnesyl diphosphate + Isopentenyl diphosphate -> Diphosphate + trans,trans,cis-Geranylgeranyl diphosphate in the cytosol. Farnesyltranstransferase (Trans, Trans, Cis-Geranylgeranyl Diphosphate-Generating) (EC 2.5.1.-), encoded by ERR2221298.contigs.RAST.CDS.1870 or ERR2221298.contigs.RAST.CDS.392.